Gut microbiome atlas model msp_1272: Primary bile acid biosynthesis
Organism: unclassified Muribaculaceae (metagenomic species pangenome msp_1272)
4 reactions.
The model file names no subsystems; reactions are grouped by the subsystem or pathway that their identifiers have in BiGG, VMH, KEGG or MetaCyc, so a group may be only a fragment of its pathway.

1. Taurocholate amidohydrolase, EC 3.5.1.24
   H2O + Taurocholate ⇌ Taurine + Cholate  (cytosol)

2. chenodeoxycholoyltaurine amidohydrolase, EC 3.5.1.24, 3.5.1.74
   H2O + Taurochenodeoxycholate ⇌ Taurine + Chenodiol  (cytosol)

3. Glycochenodeoxycholate amidohydrolase, EC 3.5.1.24
   H2O + Glycochenodeoxycholate ⇌ Glycine + Chenodiol  (cytosol)

4. Glycocholate amidohydrolase, EC 3.5.1.24
   H2O + Glycocholate ⇌ Glycine + Cholate  (cytosol)